Threonine and Lysine Metabolism in Agromyces flavus CPCC 202695
Subsystem of EMBL GEMs Agromyces flavus CPCC 202695, a genome-scale metabolic model of Agromyces flavus CPCC 202695. It holds 13 reactions and 18 genes.
The model file names no subsystems; reactions are grouped by the subsystem or pathway that their identifiers have in BiGG, VMH, KEGG or MetaCyc, so a group may be only a fragment of its pathway.

1. Aspartate kinase (ASPK), EC 2.7.2.4
   L-Aspartate + ATP <=> 4-Phospho-L-aspartate + ADP  (cytosol)
   Genes: WP_092671566.1

2. Aspartate-semialdehyde dehydrogenase (ASAD), EC 1.2.1.11
   L-Aspartate 4-semialdehyde + NADP+ + Phosphate <=> 4-Phospho-L-aspartate + H+ + NADPH  (cytosol)
   Genes: WP_092671563.1

3. L-allo-threonine dehydrogenase (ATHRDHr), EC 1.1.1.381
   L-Allo-threonine + NADP+ <=> L-2-Amino-3-oxobutanoate + H+ + NADPH  (cytosol)
   Genes: WP_092670982.1 or WP_092671987.1

4. Homoserine dehydrogenase (NADPH) (HSDy), EC 1.1.1.3
   L-Homoserine + NADP+ <=> L-Aspartate 4-semialdehyde + H+ + NADPH  (cytosol)
   Genes: WP_092670936.1

5. Dihydrodipicolinate synthase (DHDPS)
   L-Aspartate 4-semialdehyde + Pyruvate => 2,3-Dihydrodipicolinate + H+ + 2 H2O  (cytosol)
   Genes: WP_092669546.1 or WP_092670602.1

6. Dihydrodipicolinate reductase (NADPH) (DHDPRy), EC 1.3.1.26
   2,3-Dihydrodipicolinate + H+ + NADPH => NADP+ + 2,3,4,5-Tetrahydrodipicolinate  (cytosol)
   Genes: WP_092670620.1

7. Tetrahydrodipicolinate succinylase (THDPS), EC 2.3.1.117
   H2O + Succinyl-CoA + 2,3,4,5-Tetrahydrodipicolinate => CoA + N-Succinyl-2-L-amino-6-oxoheptanedioate  (cytosol)
   Genes: WP_092669169.1

8. Succinyldiaminopimelate transaminase (SDPTA), EC 2.6.1.17
   2-Oxoglutarate + N-Succinyl-LL-2,6-diaminoheptanedioate <=> L-Glutamate + N-Succinyl-2-L-amino-6-oxoheptanedioate  (cytosol)
   Genes: WP_092669162.1 or WP_092669215.1

9. Homoserine kinase (HSK), EC 2.7.1.39
   ATP + L-Homoserine => ADP + H+ + O-Phospho-L-homoserine  (cytosol)
   Genes: WP_092670932.1

10. Threonine synthase (THRS), EC 4.2.3.1
   H2O + O-Phospho-L-homoserine => Phosphate + L-Threonine  (cytosol)
   Genes: WP_092670934.1

11. Succinyl-diaminopimelate desuccinylase (SDPDS), EC 3.5.1.18
   H2O + N-Succinyl-LL-2,6-diaminoheptanedioate => LL-2,6-Diaminoheptanedioate + Succinate  (cytosol)
   Genes: WP_092669176.1 or WP_092670130.1 or WP_092675985.1

12. Diaminopimelate epimerase (DAPE), EC 5.1.1.7
   LL-2,6-Diaminoheptanedioate <=> Meso-2,6-Diaminoheptanedioate  (cytosol)
   Genes: WP_092670568.1

13. Diaminopimelate decarboxylase (DAPDC), EC 4.1.1.20
   Meso-2,6-Diaminoheptanedioate + H+ => CO2 + L-Lysine  (cytosol)
   Genes: WP_092670938.1